# Nonribosomal peptide structures - Bordetella petrii
KEGG pathway bpt01054
Organism: Bordetella petrii (Prokaryotes > Bacteria > Betaproteobacteria > Bordetella)
Genes are placed on KEGG's reference pathway by orthology. The organism may not use every step.
Class: Metabolism > Metabolism of terpenoids and polyketides

Genes:
* Bpet2326: putative aspartate racemase [K01779; EC 5.1.1.13]

Compounds on the reference map, across all species:
L-Serine; Viomycin; Bleomycin B2; Microcystin LR; Gramicidin S; Pristinamycin IA; Mycosubtilin; Tyrocidine; Fengycin; Surfactin; Lichenysin D; Iturin A; Bacillomycin D; Syringomycin; Bacitracin A; Aminomalonyl-[acp]; Colibactin
